16S rRNA modification in Rhodomicrobium vannielii ATCC 17100

Genome GCF_000166055.1 (Alphaproteobacteria); 11 of 16 orthologous groups present.

- RsmA, 16S rRNA A1518 and A1519 N6-dimethyltransferase RsmA/KsgA/DIM1 (COG0030; EC 2.1.1.182): RVAN_RS04415 (WP_013418562.1, 287 aa)
- RsmB, 16S rRNA C967 or C1407 C5-methylase, RsmB/RsmF family (COG0144; EC 2.1.1.176): RVAN_RS01785 (WP_013418052.1, 425 aa), RVAN_RS08515 (WP_013419338.1, 432 aa)
- RsmD, 16S rRNA G966 N2-methylase RsmD (COG0742; EC 2.1.1.171): RVAN_RS01255 (WP_013417946.1, 185 aa)
- RsmE, 16S rRNA U1498 N3-methylase RsmE (COG1385; EC 2.1.1.193): RVAN_RS08715 (WP_245258048.1, 240 aa)
- RsmG, 16S rRNA G527 N7-methylase RsmG (COG0357; EC 2.1.1.170): RVAN_RS13410 (WP_013420251.1, 226 aa)
- RmsH, 16S rRNA C1402 N4-methylase RsmH (COG0275; EC 2.1.1.199): RVAN_RS00540 (WP_013417806.1, 340 aa)
- RsmI, 16S rRNA C1402 (ribose-2'-O) methylase RsmI (COG0313; EC 2.1.1.198): RVAN_RS08210 (WP_013419279.1, 320 aa)
- RimM, 16S rRNA maturation factor RimM (COG0806): RVAN_RS14625 (WP_013420485.1, 193 aa)
- RsuA, 16S rRNA U516 or 23S rRNA U2605 pseudouridylate synthase RsuA (COG1187; EC 5.4.99.19): RVAN_RS20655 (WP_081449547.1, 835 aa)
- YbeY, 16S rRNA maturation RNase YbeY (COG0319): RVAN_RS05940 (WP_169309521.1, 189 aa)
- RlmE, 16S rRNA U1369 methylase RlmE/FtsJ (COG0293): RVAN_RS08360 (WP_013419307.1, 240 aa)
Not found in this genome: RsmC (COG2813), IMP4 (COG2136), Nop10 (COG2260), Tsr3 (COG2042), GAR1 (COG3277)
